Lipopolysaccharide biosynthesis in Pseudomonas frederiksbergensis

Class: Bacterial outer membrane biogenesis. Proteins placed by automatic annotation (unreviewed entries).

Member: 3-deoxy-8-phosphooctulonate synthase (EC 2.5.1.55). Genes: kdsA (BLL42_08085, A0A1J0EIQ1), kdsA (BK666_02385, A0A423KIM3)
  D-arabinose 5-phosphate + phosphoenolpyruvate + H2O = 3-deoxy-alpha-D-manno-2-octulosonate-8-phosphate + phosphate [RHEA:14053]
Member: UDP-glucuronic acid oxidase (UDP-4-keto-hexauronic acid decarboxylating) (EC 1.1.1.305); UDP-4-amino-4-deoxy-L-arabinose formyltransferase (EC 2.1.2.13). Genes: arnA (BLL42_00465, A0A1J0EE11), arnA (BK666_03280, A0A423KH43)
  UDP-alpha-D-glucuronate + NAD(+) = UDP-beta-L-threo-pentopyranos-4-ulose + CO2 + NADH [RHEA:24702]
  UDP-4-amino-4-deoxy-beta-L-arabinose + (6R)-10-formyltetrahydrofolate = UDP-4-deoxy-4-formamido-beta-L-arabinose + (6S)-5,6,7,8-tetrahydrofolate + H(+) [RHEA:24706]
Member: UDP-4-amino-4-deoxy-L-arabinose aminotransferase (EC 2.6.1.87). Genes: arnB (BLL42_00455, A0A1J0EEQ8), arnB (BK666_03290, A0A423KH36)
  UDP-4-amino-4-deoxy-beta-L-arabinose + 2-oxoglutarate = UDP-beta-L-threo-pentopyranos-4-ulose + L-glutamate [RHEA:24710]
Member: undecaprenyl-phosphate 4-deoxy-4-formamido-L-arabinose transferase (EC 2.4.2.53). Genes: arnC (BLL42_00460, A0A1J0EDV6), arnC (BK666_03285, A0A423KH39)
  UDP-4-deoxy-4-formamido-beta-L-arabinose + di-trans,octa-cis-undecaprenyl phosphate = 4-deoxy-4-formamido-alpha-L-arabinopyranosyl di-trans,octa-cis-undecaprenyl phosphate + UDP [RHEA:27722]
Member: 4-deoxy-4-formamido-L-arabinose-phosphoundecaprenol deformylase (EC 3.5.1.n3). Genes: arnD (BLL42_00470, A0A1J0EE66), arnD (BK666_03275, A0A423KH44)
  4-deoxy-4-formamido-alpha-L-arabinopyranosyl di-trans,octa-cis-undecaprenyl phosphate + H2O = 4-amino-4-deoxy-alpha-L-arabinopyranosyl di-trans,octa-cis-undecaprenyl phosphate + formate [RHEA:27734]
Member: Kdo2-lipid IVA acyltransferase (EC 2.3.1.241). Genes: lpxL (BLL42_21155, A0A1J0EPP0), lpxL (BK666_15310, A0A423K3A5)
  an alpha-Kdo-(2->4)-alpha-Kdo-(2->6)-lipid IVA + a fatty acyl-[ACP] = an alpha-Kdo-(2->4)-alpha-Kdo-(2->6)-(acyl)-lipid IVA + holo-[ACP] [RHEA:69396]
Other members. Genes: arnF (BLL42_00485, A0A1J0EDW1), arnE (BLL42_00480, A0A1J0EE12), arnE (BK666_03265, A0A423KH37), arnF (BK666_03260, A0A423KH81)
